A KEGG organism pathway
Organism: Herbinix luporum (Prokaryotes > Bacteria > Clostridia > Herbinix)
Derived from the reference map by orthology, which does not show that the pathway is active here.

[Reactions]
Phylloquinone => Phylloquinol. Phylloquinone + NADH + H+ <=> Phylloquinol + NAD+ (R03816, EC 1.6.5.2). Catalysed by NAD(P)H dehydrogenase (quinone): SD1D_1244.
Menaquinone => Menaquinol. Menaquinone + H+ + NADH <=> Menaquinol + NAD+ (R02964, EC 1.6.5.2). Catalysed by NAD(P)H dehydrogenase (quinone): SD1D_1244.

Name of this pathway: Ubiquinone and other terpenoid-quinone biosynthesis - Herbinix luporum
KEGG pathway hsd00130
Class: Metabolism > Metabolism of cofactors and vitamins
